A KEGG organism pathway
Organism: Flavobacterium azooxidireducens (Prokaryotes > Bacteria > Bacteroidota > Flavobacterium)
Genes are placed on KEGG's reference pathway by orthology. The organism may not use every step.

Reaction sequence 1
(1) L-Aspartate => 4-Phospho-L-aspartate. ATP + L-Aspartate <=> ADP + 4-Phospho-L-aspartate (R00480, EC 2.7.2.4). Catalysed by aspartate kinase: M0M57_07860; bifunctional aspartokinase / homoserine dehydrogenase 1: M0M57_09410, thrA (M0M57_14810).
(2) 4-Phospho-L-aspartate => L-Aspartate 4-semialdehyde. L-Aspartate 4-semialdehyde + Orthophosphate + NADP+ <=> 4-Phospho-L-aspartate + NADPH + H+ (R02291, EC 1.2.1.11). Catalysed by aspartate-semialdehyde dehydrogenase: M0M57_07700.
(3) L-Aspartate 4-semialdehyde => (2S,4S)-4-Hydroxy-2,3,4,5-tetrahydrodipicolinate. L-Aspartate 4-semialdehyde + Pyruvate <=> (2S,4S)-4-Hydroxy-2,3,4,5-tetrahydrodipicolinate + H2O (R10147, EC 4.3.3.7). Catalysed by 4-hydroxy-tetrahydrodipicolinate synthase: dapA (M0M57_00720).
(4) (2S,4S)-4-Hydroxy-2,3,4,5-tetrahydrodipicolinate => 2,3,4,5-Tetrahydrodipicolinate. 2,3,4,5-Tetrahydrodipicolinate + NAD+ + H2O <=> (2S,4S)-4-Hydroxy-2,3,4,5-tetrahydrodipicolinate + NADH + H+ (R04198, EC 1.17.1.8). Catalysed by 4-hydroxy-tetrahydrodipicolinate reductase: dapB (M0M57_10985). Alternatively: 2,3,4,5-Tetrahydrodipicolinate + NADP+ + H2O <=> (2S,4S)-4-Hydroxy-2,3,4,5-tetrahydrodipicolinate + NADPH + H+ (R04199, EC 1.17.1.8). Catalysed by 4-hydroxy-tetrahydrodipicolinate reductase: dapB.
(5) 2,3,4,5-Tetrahydrodipicolinate <=> LL-2,6-Diaminoheptanedioate. LL-2,6-Diaminoheptanedioate + 2-Oxoglutarate <=> 2,3,4,5-Tetrahydrodipicolinate + L-Glutamate + H2O (R07613, EC 2.6.1.83). Catalysed by LL-diaminopimelate aminotransferase: M0M57_09450.
(6) LL-2,6-Diaminoheptanedioate <=> meso-2,6-Diaminoheptanedioate (R02735, EC 5.1.1.7). Catalysed by diaminopimelate epimerase: dapF (M0M57_00075).
(7) meso-2,6-Diaminoheptanedioate => L-Lysine. meso-2,6-Diaminoheptanedioate <=> L-Lysine + CO2 (R00451, EC 4.1.1.20). Catalysed by diaminopimelate decarboxylase: lysA (M0M57_00955).

Reaction sequence 2 (genes listed for only part of it)
(1) L-Aspartate => 4-Phospho-L-aspartate. Reaction R00480 (M0M57_07860, M0M57_09410, thrA), as in step 1 of reaction sequence 1.
(2) 4-Phospho-L-aspartate => L-Aspartate 4-semialdehyde. Reaction R02291 (M0M57_07700), as in step 2 of reaction sequence 1.
(3) L-Aspartate 4-semialdehyde => (2S,4S)-4-Hydroxy-2,3,4,5-tetrahydrodipicolinate. Reaction R10147 (dapA), as in step 3 of reaction sequence 1.
(4) (2S,4S)-4-Hydroxy-2,3,4,5-tetrahydrodipicolinate => 2,3,4,5-Tetrahydrodipicolinate. Reaction R04198 (dapB), as in step 4 of reaction sequence 1. Alternatively: Reaction R04199 (dapB), as in step 4 of reaction sequence 1.
(5) 2,3,4,5-Tetrahydrodipicolinate => N-Succinyl-2-L-amino-6-oxoheptanedioate. Succinyl-CoA + 2,3,4,5-Tetrahydrodipicolinate + H2O <=> CoA + N-Succinyl-2-L-amino-6-oxoheptanedioate (R04365, EC 2.3.1.117). Catalysed by 2,3,4,5-tetrahydropyridine-2,6-dicarboxylate N-succinyltransferase: M0M57_12435.
(6) N-Succinyl-2-L-amino-6-oxoheptanedioate <=> N-Succinyl-LL-2,6-diaminoheptanedioate. N-Succinyl-LL-2,6-diaminoheptanedioate + 2-Oxoglutarate <=> N-Succinyl-2-L-amino-6-oxoheptanedioate + L-Glutamate (R04475, EC 2.6.1.17). Catalysed by acetylornithine/N-succinyldiaminopimelate aminotransferase: M0M57_11585.
(7) N-Succinyl-LL-2,6-diaminoheptanedioate => LL-2,6-Diaminoheptanedioate. Reaction R02734. No gene is listed for this step.
(8) LL-2,6-Diaminoheptanedioate <=> meso-2,6-Diaminoheptanedioate. Reaction R02735 (dapF), as in step 6 of reaction sequence 1.
(9) meso-2,6-Diaminoheptanedioate => L-Lysine. Reaction R00451 (lysA), as in step 7 of reaction sequence 1.

Further reactions
- meso-2,6-Diaminoheptanedioate => UDP-N-acetylmuramoyl-L-alanyl-gamma-D-glutamyl-meso-2,6-diaminopimelate. ATP + UDP-N-acetylmuramoyl-L-alanyl-D-glutamate + meso-2,6-Diaminoheptanedioate <=> ADP + Orthophosphate + UDP-N-acetylmuramoyl-L-alanyl-gamma-D-glutamyl-meso-2,6-diaminopimelate (R02788, EC 6.3.2.13). Catalysed by UDP-N-acetylmuramoyl-L-alanyl-D-glutamate--2,6-diaminopimelate ligase: M0M57_03730.
- UDP-N-acetylmuramoyl-L-alanyl-gamma-D-glutamyl-meso-2,6-diaminopimelate => UDP-N-acetylmuramoyl-L-alanyl-D-glutamyl-6-carboxy-L-lysyl-D-alanyl-D-alanine. ATP + UDP-N-acetylmuramoyl-L-alanyl-gamma-D-glutamyl-meso-2,6-diaminopimelate + D-Alanyl-D-alanine <=> ADP + Orthophosphate + UDP-N-acetylmuramoyl-L-alanyl-D-glutamyl-6-carboxy-L-lysyl-D-alanyl-D-alanine (R04617, EC 6.3.2.10). Catalysed by UDP-N-acetylmuramoyl-tripeptide--D-alanyl-D-alanine ligase: murF (M0M57_03125).
- L-Homoserine <=> L-Aspartate 4-semialdehyde. L-Homoserine + NAD+ <=> L-Aspartate 4-semialdehyde + NADH + H+ (R01773, EC 1.1.1.3). Catalysed by bifunctional aspartokinase / homoserine dehydrogenase 1: M0M57_09410, thrA.
- L-Homoserine <=> L-Aspartate 4-semialdehyde. L-Homoserine + NADP+ <=> L-Aspartate 4-semialdehyde + NADPH + H+ (R01775, EC 1.1.1.3). Catalysed by bifunctional aspartokinase / homoserine dehydrogenase 1: M0M57_09410, thrA.

This pathway is Lysine biosynthesis - Flavobacterium azooxidireducens.
KEGG pathway faz00300
Class: Metabolism > Amino acid metabolism

Modules complete in this genome
- Lysine biosynthesis, DAP aminotransferase pathway, aspartate => lysine (M00527)
